Organism: Flavobacterium bizetiae. Proteins placed by automatic annotation (unreviewed entries).

Sub-pathway: L-serine from 3-phospho-D-glycerate
Step 2 of 3: phosphoserine transaminase (EC 2.6.1.52). Genes: serC (FLA105534_04127, A0A6J4GWG3)
  O-phospho-L-serine + 2-oxoglutarate = 3-phosphooxypyruvate + L-glutamate [RHEA:14329]
  4-(phosphooxy)-L-threonine + 2-oxoglutarate = (R)-3-hydroxy-2-oxo-4-phosphooxybutanoate + L-glutamate [RHEA:16573]
Step 3 of 3: phosphoserine phosphatase (EC 3.1.3.3). Genes: serB2 (FLA105534_02136, A0A6J4GJQ6)
  O-phospho-L-serine + H2O = L-serine + phosphate [RHEA:21208]
  O-phospho-D-serine + H2O = D-serine + phosphate [RHEA:24873]

Pathway: L-serine biosynthesis (amino-acid biosynthesis) in Flavobacterium bizetiae.
